DSC3: predicted functional interactions
Reactome functional interaction network. Organism: Homo sapiens.

DSC3 has a predicted functional interaction (classifier score) with CDH11 (0.89), CDH15 (0.88), CDH6 (0.89), CTNNB1 (0.92), DSC2 (0.94), LAMP1 (0.88).